A KEGG organism pathway
Organism: Demequina sediminis (Prokaryotes > Bacteria > Actinomycetota > Demequina)
Genes are placed on KEGG's reference pathway by orthology. The organism may not use every step.
Only part of this genome's gene assignments is listed here.

[Reaction sequence 1 (genes listed for only part of it)]
1) D-Glyceraldehyde 3-phosphate + Pyruvate <=> 1-Deoxy-D-xylulose 5-phosphate. Pyruvate + D-Glyceraldehyde 3-phosphate <=> 1-Deoxy-D-xylulose 5-phosphate + CO2 (R05636, EC 2.2.1.7). Catalysed by 1-deoxy-D-xylulose-5-phosphate synthase: dxs2 (GCM25873_06800).
2) 1-Deoxy-D-xylulose 5-phosphate => 2-C-Methyl-D-erythritol 4-phosphate. 2-C-Methyl-D-erythritol 4-phosphate + NADP+ <=> 1-Deoxy-D-xylulose 5-phosphate + NADPH + H+ (R05688, EC 1.1.1.267). Catalysed by 1-deoxy-D-xylulose-5-phosphate reductoisomerase: ispC (GCM25873_12270).
3) 2-C-Methyl-D-erythritol 4-phosphate => 4-(Cytidine 5'-diphospho)-2-C-methyl-D-erythritol. Reaction R05633.
4) 4-(Cytidine 5'-diphospho)-2-C-methyl-D-erythritol => 2-Phospho-4-(cytidine 5'-diphospho)-2-C-methyl-D-erythritol. 4-(Cytidine 5'-diphospho)-2-C-methyl-D-erythritol + ATP <=> 2-Phospho-4-(cytidine 5'-diphospho)-2-C-methyl-D-erythritol + ADP (R05634, EC 2.7.1.148). Catalysed by 4-diphosphocytidyl-2-C-methyl-D-erythritol kinase: ispE (GCM25873_16970).
5) 2-Phospho-4-(cytidine 5'-diphospho)-2-C-methyl-D-erythritol => 2-C-Methyl-D-erythritol 2,4-cyclodiphosphate. Reaction R05637.
6) 2-C-Methyl-D-erythritol 2,4-cyclodiphosphate => 1-Hydroxy-2-methyl-2-butenyl 4-diphosphate. 2-C-Methyl-D-erythritol 2,4-cyclodiphosphate + 2 Reduced ferredoxin <=> 1-Hydroxy-2-methyl-2-butenyl 4-diphosphate + H2O + 2 Oxidized ferredoxin (R08689, EC 1.17.7.1). Catalysed by (E)-4-hydroxy-3-methylbut-2-enyl-diphosphate synthase: gcpE (GCM25873_12250). Alternatively: 1-Hydroxy-2-methyl-2-butenyl 4-diphosphate + H2O + Oxidized flavodoxin <=> 2-C-Methyl-D-erythritol 2,4-cyclodiphosphate + Reduced flavodoxin (R10859, EC 1.17.7.3). Catalysed by (E)-4-hydroxy-3-methylbut-2-enyl-diphosphate synthase: gcpE.
7) 1-Hydroxy-2-methyl-2-butenyl 4-diphosphate => Isopentenyl diphosphate. Reaction R05884.
8) Isopentenyl diphosphate <=> Dimethylallyl diphosphate. Reaction R01123.

[Reaction sequence 2]
1) Dimethylallyl diphosphate + Isopentenyl diphosphate => Geranyl diphosphate. Dimethylallyl diphosphate + Isopentenyl diphosphate <=> Diphosphate + Geranyl diphosphate (R01658, EC 2.5.1.1). Catalysed by geranylgeranyl diphosphate synthase, type I: GCM25873_06380; geranylgeranyl diphosphate synthase, type II: GCM25873_21410.
2) Geranyl diphosphate + Isopentenyl diphosphate => trans,trans-Farnesyl diphosphate. Geranyl diphosphate + Isopentenyl diphosphate <=> Diphosphate + trans,trans-Farnesyl diphosphate (R02003, EC 2.5.1.10). Catalysed by geranylgeranyl diphosphate synthase, type I: GCM25873_06380; geranylgeranyl diphosphate synthase, type II: GCM25873_21410.
3) trans,trans-Farnesyl diphosphate + Isopentenyl diphosphate => Geranylgeranyl diphosphate. trans,trans-Farnesyl diphosphate + Isopentenyl diphosphate <=> Diphosphate + Geranylgeranyl diphosphate (R02061, EC 2.5.1.29). Catalysed by geranylgeranyl diphosphate synthase, type I: GCM25873_06380; geranylgeranyl diphosphate synthase, type II: GCM25873_21410.

[Further reactions]
* Acetyl-CoA <=> Acetoacetyl-CoA. 2 Acetyl-CoA <=> CoA + Acetoacetyl-CoA (R00238, EC 2.3.1.9). Catalysed by acetyl-CoA C-acetyltransferase: atoB (GCM25873_08520).
* Geranyl diphosphate + Isopentenyl diphosphate => 2-cis,6-trans-Farnesyl diphosphate. Geranyl diphosphate + Isopentenyl diphosphate <=> 2-cis,6-trans-Farnesyl diphosphate + Diphosphate (R08528, EC 2.5.1.68). Catalysed by short-chain Z-isoprenyl diphosphate synthase: uppS_2 (GCM25873_16520).
* trans,trans-Farnesyl diphosphate => di-trans,poly-cis-Undecaprenyl diphosphate. trans,trans-Farnesyl diphosphate + 8 Isopentenyl diphosphate <=> di-trans,poly-cis-Undecaprenyl diphosphate + 8 Diphosphate (R06447, EC 2.5.1.31). Catalysed by undecaprenyl diphosphate synthase: uppS_1 (GCM25873_04750).

This pathway is Terpenoid backbone biosynthesis - Demequina sediminis.
KEGG pathway dss00900
Class: Metabolism > Metabolism of terpenoids and polyketides
